Organism: Sequoiadendron giganteum
Source: MapMan bin assignment (PLAZA 5.0)

Genes assigned to this bin (1):
- SEGI_08640

MapMan bin: Secondary metabolism > terpenoids > cycloartenol biosynthesis > cycloartenol synthase
Identifier: 9.1.5.3
Parent bin: Secondary metabolism > terpenoids > cycloartenol biosynthesis
